Protoheme biosynthesis in Zavarzinia compransoris

Class: Porphyrin-containing compound metabolism. Proteins placed by automatic annotation (unreviewed entries).

Sub-pathway: protoheme from protoporphyrin-IX
Step 1 of 1: protoporphyrin ferrochelatase (EC 4.98.1.1); coproporphyrin ferrochelatase (EC 4.99.1.9). Genes: hemH (DKG75_11705, A0A317E3A2)
  heme b + 2 H(+) = protoporphyrin IX + Fe(2+) [RHEA:22584]
  Fe-coproporphyrin III + 2 H(+) = coproporphyrin III + Fe(2+) [RHEA:49572]
